Organism: Palleronia aestuarii. Proteins placed by automatic annotation (unreviewed entries).

Other members. Genes: LX81_01005 (A0A2W7NDB4)

Pathway: purine nucleoside salvage (purine metabolism) in Palleronia aestuarii.
